Terpenoid backbone biosynthesis - Burkholderia ambifaria AMMD
KEGG pathway bam00900
Organism: Burkholderia ambifaria AMMD (Prokaryotes > Bacteria > Betaproteobacteria > Burkholderia)
Derived from the reference map by orthology, which does not show that the pathway is active here.
Class: Metabolism > Metabolism of terpenoids and polyketides

Terpenoids, also known as isoprenoids, are a large class of natural products consisting of isoprene (C5) units. There are two biosynthetic pathways, the mevalonate pathway and the non-mevalonate pathway or the MEP/DOXP pathway, for the terpenoid building blocks: isopentenyl diphosphate (IPP) and dimethylallyl diphosphate (DMAPP). The action of prenyltransferases then generates higher-order building blocks: geranyl diphosphate (GPP), farsenyl diphosphate (FPP), and geranylgeranyl diphosphate (GGPP), which are the precursors of monoterpenoids (C10), sesquiterpenoids (C15), and diterpenoids (C20), respectively. Condensation of these building blocks gives rise to the precursors of sterols (C30) and carotenoids (C40). The MEP/DOXP pathway is absent in higher animals and fungi, but in green plants the MEP/DOXP and mevalonate pathways co-exist in separate cellular compartments. The MEP/DOXP pathway, operating in the plastids, is responsible for the formation of essential oil monoterpenes and linalyl acetate, some sesquiterpenes, diterpenes, and carotenoids and phytol. The mevalonate pathway, operating in the cytosol, gives rise to triterpenes, sterols, and most sesquiterpenes.

[C5 isoprenoid biosynthesis, non-mevalonate pathway (module M00096, partly present)]
Step 1: D-Glyceraldehyde 3-phosphate + Pyruvate <=> 1-Deoxy-D-xylulose 5-phosphate. Pyruvate + D-Glyceraldehyde 3-phosphate <=> 1-Deoxy-D-xylulose 5-phosphate + CO2 (R05636, EC 2.2.1.7). Catalysed by 1-deoxy-D-xylulose-5-phosphate synthase: Bamb_3250.
Step 2: 1-Deoxy-D-xylulose 5-phosphate => 2-C-Methyl-D-erythritol 4-phosphate. 2-C-Methyl-D-erythritol 4-phosphate + NADP+ <=> 1-Deoxy-D-xylulose 5-phosphate + NADPH + H+ (R05688, EC 1.1.1.267). Catalysed by 1-deoxy-D-xylulose-5-phosphate reductoisomerase: Bamb_2046.
Step 3: 2-C-Methyl-D-erythritol 4-phosphate => 4-(Cytidine 5'-diphospho)-2-C-methyl-D-erythritol. 2-C-Methyl-D-erythritol 4-phosphate + CTP <=> 4-(Cytidine 5'-diphospho)-2-C-methyl-D-erythritol + Diphosphate (R05633, EC 2.7.7.60). Catalysed by 2-C-methyl-D-erythritol 4-phosphate cytidylyltransferase: Bamb_1931.
Step 4: 4-(Cytidine 5'-diphospho)-2-C-methyl-D-erythritol => 2-Phospho-4-(cytidine 5'-diphospho)-2-C-methyl-D-erythritol. 4-(Cytidine 5'-diphospho)-2-C-methyl-D-erythritol + ATP <=> 2-Phospho-4-(cytidine 5'-diphospho)-2-C-methyl-D-erythritol + ADP (R05634, EC 2.7.1.148). Catalysed by 4-diphosphocytidyl-2-C-methyl-D-erythritol kinase: Bamb_2861.
Step 5: 2-Phospho-4-(cytidine 5'-diphospho)-2-C-methyl-D-erythritol => 2-C-Methyl-D-erythritol 2,4-cyclodiphosphate. 2-Phospho-4-(cytidine 5'-diphospho)-2-C-methyl-D-erythritol <=> 2-C-Methyl-D-erythritol 2,4-cyclodiphosphate + CMP (R05637, EC 4.6.1.12). Catalysed by 2-C-methyl-D-erythritol 2,4-cyclodiphosphate synthase: Bamb_1930.
Step 6: 2-C-Methyl-D-erythritol 2,4-cyclodiphosphate => 1-Hydroxy-2-methyl-2-butenyl 4-diphosphate. 2-C-Methyl-D-erythritol 2,4-cyclodiphosphate + 2 Reduced ferredoxin <=> 1-Hydroxy-2-methyl-2-butenyl 4-diphosphate + H2O + 2 Oxidized ferredoxin (R08689, EC 1.17.7.1). Catalysed by (E)-4-hydroxy-3-methylbut-2-enyl-diphosphate synthase: Bamb_1750. Alternatively: 1-Hydroxy-2-methyl-2-butenyl 4-diphosphate + H2O + Oxidized flavodoxin <=> 2-C-Methyl-D-erythritol 2,4-cyclodiphosphate + Reduced flavodoxin (R10859, EC 1.17.7.3). Catalysed by (E)-4-hydroxy-3-methylbut-2-enyl-diphosphate synthase: Bamb_1750.
Step 7: 1-Hydroxy-2-methyl-2-butenyl 4-diphosphate => Isopentenyl diphosphate. 1-Hydroxy-2-methyl-2-butenyl 4-diphosphate + 2 Reduced ferredoxin + 2 H+ <=> Isopentenyl diphosphate + 2 Oxidized ferredoxin + H2O (R05884, EC 1.17.7.4). Catalysed by 4-hydroxy-3-methylbut-2-en-1-yl diphosphate reductase: Bamb_2546, Bamb_4876.
Step 8: Isopentenyl diphosphate <=> Dimethylallyl diphosphate. Reaction R01123. No gene is listed for this step.

[C10-C20 isoprenoid biosynthesis, bacteria (module M00364, partly present)]
Step 1: Dimethylallyl diphosphate + Isopentenyl diphosphate => Geranyl diphosphate. Dimethylallyl diphosphate + Isopentenyl diphosphate <=> Diphosphate + Geranyl diphosphate (R01658, EC 2.5.1.1). Catalysed by farnesyl diphosphate synthase: Bamb_3249.
Step 2: Geranyl diphosphate + Isopentenyl diphosphate => trans,trans-Farnesyl diphosphate. Geranyl diphosphate + Isopentenyl diphosphate <=> Diphosphate + trans,trans-Farnesyl diphosphate (R02003, EC 2.5.1.10). Catalysed by farnesyl diphosphate synthase: Bamb_3249.
Step 3: trans,trans-Farnesyl diphosphate + Isopentenyl diphosphate => Geranylgeranyl diphosphate. Reaction R02061. No gene is listed for this step.

[Further reactions]
  Acetyl-CoA <=> Acetoacetyl-CoA. 2 Acetyl-CoA <=> CoA + Acetoacetyl-CoA (R00238, EC 2.3.1.16, 2.3.1.9). Catalysed by acetyl-CoA C-acetyltransferase: Bamb_1728, Bamb_1892, Bamb_2824, Bamb_5771, Bamb_5969.
  trans-Anhydromevalonate 5-phosphate => Isopentenyl phosphate. trans-Anhydromevalonate 5-phosphate <=> Isopentenyl phosphate + CO2 (R12895, EC 4.1.1.126). Catalysed by flavin prenyltransferase: Bamb_0411.
  1-Hydroxy-2-methyl-2-butenyl 4-diphosphate => Dimethylallyl diphosphate. Dimethylallyl diphosphate + 2 Oxidized ferredoxin + H2O <=> 1-Hydroxy-2-methyl-2-butenyl 4-diphosphate + 2 Reduced ferredoxin + 2 H+ (R08210, EC 1.17.7.4). Catalysed by 4-hydroxy-3-methylbut-2-en-1-yl diphosphate reductase: Bamb_2546, Bamb_4876.
  trans,trans-Farnesyl diphosphate => di-trans,poly-cis-Undecaprenyl diphosphate. trans,trans-Farnesyl diphosphate + 8 Isopentenyl diphosphate <=> di-trans,poly-cis-Undecaprenyl diphosphate + 8 Diphosphate (R06447, EC 2.5.1.31). Catalysed by undecaprenyl diphosphate synthase: Bamb_2048.
  trans,trans-Farnesyl diphosphate => all-trans-Octaprenyl diphosphate. trans,trans-Farnesyl diphosphate + 5 Isopentenyl diphosphate <=> all-trans-Octaprenyl diphosphate + 5 Diphosphate (R09248, EC 2.5.1.90). Catalysed by octaprenyl-diphosphate synthase: Bamb_0483.
  S-Farnesyl protein => Protein C-terminal S-farnesyl-L-cysteine. S-Farnesyl protein + H2O <=> Protein C-terminal S-farnesyl-L-cysteine + Peptide (R09845, EC 3.4.24.84). Catalysed by STE24 endopeptidase: Bamb_0953.

[Compounds on the reference map, across all species]
Pyruvate; Acetyl-CoA; D-Glyceraldehyde 3-phosphate; Isopentenyl diphosphate; Dimethylallyl diphosphate; Acetoacetyl-CoA; Geranyl diphosphate; Geranylgeranyl diphosphate; (S)-3-Hydroxy-3-methylglutaryl-CoA; (R)-Mevalonate; trans,trans-Farnesyl diphosphate; (R)-5-Phosphomevalonate; (2E,6E)-Farnesol; (R)-5-Diphosphomevalonate; all-trans-Hexaprenyl diphosphate; cis-1,4-Polyisoprene; 2-trans,6-trans-Farnesal; all-trans-Nonaprenyl diphosphate; all-trans-Octaprenyl diphosphate; all-trans-Heptaprenyl diphosphate; all-trans-Pentaprenyl diphosphate; Protein C-terminal S-farnesyl-L-cysteine; di-trans,poly-cis-Undecaprenyl diphosphate; Protein C-terminal S-farnesyl-L-cysteine methyl ester; Phytyl diphosphate; ditrans,polycis-Polyprenyl diphosphate; Polyprenol; 2-C-Methyl-D-erythritol 4-phosphate; 4-(Cytidine 5'-diphospho)-2-C-methyl-D-erythritol; 2-Phospho-4-(cytidine 5'-diphospho)-2-C-methyl-D-erythritol; 1-Deoxy-D-xylulose 5-phosphate; 2-C-Methyl-D-erythritol 2,4-cyclodiphosphate; 1-Hydroxy-2-methyl-2-butenyl 4-diphosphate; Isoprene; 2-cis,6-trans-Farnesyl diphosphate; all-trans-Decaprenyl diphosphate; trans,octacis-Decaprenyl diphosphate; Farnesylcysteine; 2-cis,6-cis-Farnesyl diphosphate; tritrans,heptacis-Undecaprenyl diphosphate; trans,polycis-Polyprenyl diphosphate; S-Farnesyl protein; trans,trans-Farnesyl phosphate; Isopentenyl phosphate; (R)-Mevalonate 3-phosphate; (R)-Mevalonate 3,5-bisphosphate; trans-Anhydromevalonate 5-phosphate

[Related pathways]
  Glycolysis / Gluconeogenesis; Steroid biosynthesis; Ubiquinone and other terpenoid-quinone biosynthesis; Cysteine and methionine metabolism; Carotenoid biosynthesis; Sesquiterpenoid and triterpenoid biosynthesis
